A KEGG organism pathway
Organism: Anastrepha ludens (Mexican fruit fly) (Eukaryotes > Animals > Insects > Diptera)
Projected from a reference pathway through KEGG orthologs, so not all of it need apply to this organism.

[Reaction sequence 1]
1. D-Fructose 6-phosphate => D-Glucosamine 6-phosphate. L-Glutamine + D-Fructose 6-phosphate <=> L-Glutamate + D-Glucosamine 6-phosphate (R00768, EC 2.6.1.16). Catalysed by glutamine---fructose-6-phosphate transaminase (isomerizing): 128855421, 128866852.
2. D-Glucosamine 6-phosphate => N-Acetyl-D-glucosamine 6-phosphate. Acetyl-CoA + D-Glucosamine 6-phosphate <=> CoA + N-Acetyl-D-glucosamine 6-phosphate (R02058, EC 2.3.1.4). Catalysed by glucosamine-phosphate N-acetyltransferase: Gnpnat (128855886).
3. N-Acetyl-D-glucosamine 6-phosphate <=> N-Acetyl-alpha-D-glucosamine 1-phosphate (R08193, EC 5.4.2.3). Catalysed by phosphoacetylglucosamine mutase: nst (128860528).
4. N-Acetyl-alpha-D-glucosamine 1-phosphate => UDP-N-acetyl-alpha-D-glucosamine. UTP + N-Acetyl-alpha-D-glucosamine 1-phosphate <=> Diphosphate + UDP-N-acetyl-alpha-D-glucosamine (R00416, EC 2.7.7.23). Catalysed by UDP-N-acetylglucosamine/UDP-N-acetylgalactosamine diphosphorylase: mmy (128863178).

[Reaction sequence 2]
1. alpha-D-Glucose => alpha-D-Glucose 6-phosphate. ATP + alpha-D-Glucose <=> ADP + alpha-D-Glucose 6-phosphate (R01786, EC 2.7.1.1). Catalysed by hexokinase: Hex-A (128857772), 128866130, 128866311.
2. alpha-D-Glucose 6-phosphate <=> D-Glucose 1-phosphate. D-Glucose 1-phosphate <=> alpha-D-Glucose 6-phosphate (R00959, EC 5.4.2.2). Catalysed by phosphoglucomutase: Pgm1 (128862193), 128865847, 128866892.
3. D-Glucose 1-phosphate <=> UDP-glucose. UTP + D-Glucose 1-phosphate <=> Diphosphate + UDP-glucose (R00289, EC 2.7.7.9). Catalysed by UTP--glucose-1-phosphate uridylyltransferase: UGP (128860025).

[Reaction sequence 3]
1. D-Mannose => D-Mannose 6-phosphate. ATP + D-Mannose <=> ADP + D-Mannose 6-phosphate (R01326, EC 2.7.1.1). Catalysed by hexokinase: Hex-A, 128866130, 128866311.
2. D-Mannose 6-phosphate <=> D-Mannose 1-phosphate (R01818, EC 5.4.2.8). Catalysed by phosphomannomutase: Pmm2 (128860514).
3. D-Mannose 1-phosphate <=> GDP-mannose. GTP + D-Mannose 1-phosphate <=> Diphosphate + GDP-mannose (R00885, EC 2.7.7.13). Catalysed by mannose-1-phosphate guanylyltransferase: Gmppb (128862449), Gmppa (128867685).

[Reaction sequence 4]
1. alpha-D-Galactose => alpha-D-Galactose 1-phosphate. ATP + alpha-D-Galactose <=> ADP + alpha-D-Galactose 1-phosphate (R01092, EC 2.7.1.6). Catalysed by galactokinase: 128857895.
2. alpha-D-Galactose 1-phosphate <=> UDP-alpha-D-galactose. UDP-glucose + alpha-D-Galactose 1-phosphate <=> D-Glucose 1-phosphate + UDP-alpha-D-galactose (R00955, EC 2.7.7.12). Catalysed by UDPglucose--hexose-1-phosphate uridylyltransferase: Galt (128855273).

[Reaction sequence 5 (genes listed for only part of it)]
1. UDP-glucose => UDP-glucuronate. UDP-glucose + H2O + 2 NAD+ <=> UDP-glucuronate + 2 NADH + 2 H+ (R00286, EC 1.1.1.22). Catalysed by UDPglucose 6-dehydrogenase: sgl (128860369).
2. UDP-glucuronate => UDP-D-xylose. UDP-glucuronate <=> UDP-D-xylose + CO2 (R01384, EC 4.1.1.35). Catalysed by UDP-glucuronate decarboxylase: Uxs (128859908).
3. UDP-D-xylose <=> UDP-L-arabinose. Reaction R01473. No gene is listed for this step.

[Further reactions]
- N-Acetyl-alpha-D-galactosamine 1-phosphate <=> UDP-N-acetyl-D-galactosamine. UTP + N-Acetyl-alpha-D-galactosamine 1-phosphate <=> Diphosphate + UDP-N-acetyl-D-galactosamine (R10183, EC 2.7.7.83). Catalysed by UDP-N-acetylglucosamine/UDP-N-acetylgalactosamine diphosphorylase: mmy.
- N-Acetyl-D-glucosamine => N-Acetyl-D-glucosamine 6-phosphate. ATP + N-Acetyl-D-glucosamine <=> ADP + N-Acetyl-D-glucosamine 6-phosphate (R01201, EC 2.7.1.59). Catalysed by N-acetylglucosamine kinase: 128855697.
- D-Fructose 6-phosphate <=> D-Mannose 6-phosphate. D-Mannose 6-phosphate <=> D-Fructose 6-phosphate (R00772, EC 5.3.1.8). Catalysed by mannose-6-phosphate isomerase: Mpi (128871947).
- UDP-glucose <=> UDP-alpha-D-galactose (R00291, EC 5.1.3.2). Catalysed by UDP-glucose 4-epimerase: Gale (128859804).
- D-Glucosamine 6-phosphate => D-Fructose 6-phosphate. D-Glucosamine 6-phosphate + H2O <=> D-Fructose 6-phosphate + Ammonia (R00765, EC 3.5.99.6). Catalysed by glucosamine-6-phosphate deaminase: Oscillin (128863540).
- UDP-N-acetyl-alpha-D-glucosamine => Chitin. UDP-N-acetyl-alpha-D-glucosamine + Chitin <=> UDP + Chitin (R02335, EC 2.4.1.16). Catalysed by chitin synthase: Chs2 (128860788), kkv (128871758).
- Chitin => N-Acetyl-D-glucosamine. Chitin + H2O <=> N-Acetyl-D-glucosamine + Chitin (R01206, EC 3.2.1.14). Catalysed by chitinase: 128855964, 128855966, 128855967, 128855969, Cht11 (128859006), Cht2 (128861613), Cht7 (128862364), 128863065, 128865362.
- N-Acetyl-D-glucosamine 6-phosphate => D-Glucosamine 6-phosphate. N-Acetyl-D-glucosamine 6-phosphate + H2O <=> D-Glucosamine 6-phosphate + Acetate (R02059, EC 3.5.1.25). Catalysed by N-acetylglucosamine-6-phosphate deacetylase: 128856383.
- D-Glucosamine => D-Glucosamine 6-phosphate. ATP + D-Glucosamine <=> ADP + D-Glucosamine 6-phosphate (R01961, EC 2.7.1.1). Catalysed by hexokinase: Hex-A, 128866130, 128866311.
- Chitin => Chitobiose. Chitin + H2O <=> Chitobiose + Chitin (R02334, EC 3.2.1.14). Catalysed by chitinase: 128855964, 128855966, 128855967, 128855969, Cht11, Cht2, Cht7, 128863065, 128865362.
- Chitobiose => N-Acetyl-D-glucosamine. Chitobiose + H2O <=> 2 N-Acetyl-D-glucosamine (R00022, EC 3.2.1.52). Catalysed by hexosaminidase: Hexo2 (128858301), Hexo1 (128860450), 128861052, 128861287, 128864306.
- alpha-D-Glucose 6-phosphate <=> beta-D-Fructose 6-phosphate (R02740, EC 5.3.1.9). Catalysed by glucose-6-phosphate isomerase: Pgi (128868443).
- alpha-D-Glucose 6-phosphate <=> D-Fructose 6-phosphate (R13199, EC 5.3.1.9). Catalysed by glucose-6-phosphate isomerase: Pgi.
- D-Fructose => D-Fructose 6-phosphate. ATP + D-Fructose <=> ADP + D-Fructose 6-phosphate (R00760, EC 2.7.1.1). Catalysed by hexokinase: Hex-A, 128866130, 128866311.
- N-Acetyl-D-galactosamine => N-Acetyl-alpha-D-galactosamine 1-phosphate. N-Acetyl-D-galactosamine + ATP <=> N-Acetyl-alpha-D-galactosamine 1-phosphate + ADP (R08967, EC 2.7.1.157). Catalysed by N-acetylgalactosamine kinase: Galk (128862117).

Name of this pathway: Amino sugar and nucleotide sugar metabolism - Anastrepha ludens (Mexican fruit fly)
KEGG pathway alud00520
Class: Metabolism > Glycan biosynthesis and metabolism

[Modules complete in this genome]
- UDP-Glc biosynthesis, Glc => UDP-Glc (M00549)
- UDP-Gal biosynthesis, Gal => UDP-Gal (M00554)
- UDP-GlcNAc biosynthesis, eukaryotes, Fru-6P => UDP-GlcNAc (M00892)
- UDP-GlcNAc biosynthesis, GlcNAc => UDP-GlcNAc (M01003)
- GDP-Man biosynthesis, Man => GDP-Man (M01015)
- GDP-Man biosynthesis, Fru-6P => GDP-Man (M01000)
